Organism: Chania multitudinisentens RB-25. Proteins placed by automatic annotation (unreviewed entries).

Sub-pathway: L-serine from 3-phospho-D-glycerate
Step 1 of 3: phosphoglycerate dehydrogenase (EC 1.1.1.95); 2-oxoglutarate reductase (EC 1.1.1.399). Genes: Z042_06735 (W0L6I4)
  (2R)-3-phosphoglycerate + NAD(+) = 3-phosphooxypyruvate + NADH + H(+) [RHEA:12641]
  (R)-2-hydroxyglutarate + NAD(+) = 2-oxoglutarate + NADH + H(+) [RHEA:49612]
Step 2 of 3: phosphoserine transaminase (EC 2.6.1.52). Genes: serC (Z042_21835, W0LHR0)
  O-phospho-L-serine + 2-oxoglutarate = 3-phosphooxypyruvate + L-glutamate [RHEA:14329]
  4-(phosphooxy)-L-threonine + 2-oxoglutarate = (R)-3-hydroxy-2-oxo-4-phosphooxybutanoate + L-glutamate [RHEA:16573]
Step 3 of 3: phosphoserine phosphatase (EC 3.1.3.3). Genes: serB (Z042_16960, W0LGK4)
  O-phospho-L-serine + H2O = L-serine + phosphate [RHEA:21208]
  O-phospho-D-serine + H2O = D-serine + phosphate [RHEA:24873]

Pathway: L-serine biosynthesis (amino-acid biosynthesis) in Chania multitudinisentens RB-25.
